A KEGG organism pathway
Organism: Lentzea sp. JNUCC 0626 (Prokaryotes > Bacteria > Actinomycetota > Lentzea)
Derived from the reference map by orthology, which does not show that the pathway is active here.
Only part of this genome's gene assignments is listed here.

## Reactions
* Homogentisate => 4-Maleylacetoacetate. Homogentisate + Oxygen <=> 4-Maleylacetoacetate (R02519, EC 1.13.11.5). Catalysed by homogentisate 1,2-dioxygenase: JNUCC0626_32820.

The pathway described above: Styrene degradation - Lentzea sp. JNUCC 0626
KEGG pathway lent00643
Class: Metabolism > Xenobiotics biodegradation and metabolism
